NAD(+) biosynthesis in Phialocephala subalpina

Class: Cofactor biosynthesis. Proteins placed by automatic annotation (unreviewed entries).

Sub-pathway: NAD(+) from nicotinamide D-ribonucleotide
Step 1 of 1: nicotinamide-nucleotide adenylyltransferase (EC 2.7.7.1). Genes: PAC_09474 (A0A1L7X3H7)
  beta-nicotinamide D-ribonucleotide + ATP + H(+) = diphosphate + NAD(+) [RHEA:21360]

Sub-pathway: nicotinate D-ribonucleotide from nicotinate
Step 1 of 1: nicotinate phosphoribosyltransferase (EC 6.3.4.21). Genes: PAC_05905 (A0A1L7WTB6)
  5-phospho-alpha-D-ribose 1-diphosphate + nicotinate + ATP + H2O = nicotinate beta-D-ribonucleotide + ADP + phosphate + diphosphate [RHEA:36163]

Sub-pathway: quinolinate from L-kynurenine
Step 1 of 3: kynurenine 3-monooxygenase (EC 1.14.13.9). Genes: BNA4 (PAC_05946, A0A1L7WTE8)
  L-kynurenine + NADPH + O2 + H(+) = 3-hydroxy-L-kynurenine + NADP(+) + H2O [RHEA:20545]
Step 2 of 3: kynureninase (EC 3.7.1.3). Genes: BNA5 (PAC_09004, A0A1L7X265)
  L-kynurenine + H2O = anthranilate + L-alanine + H(+) [RHEA:16813]
  3-hydroxy-L-kynurenine + H2O = 3-hydroxyanthranilate + L-alanine + H(+) [RHEA:25143]
Step 2 of 3: kynureninase (EC 3.7.1.3). Genes: BNA5 (PAC_01224, A0A1L7WF47)
  3-hydroxy-L-kynurenine + H2O = 3-hydroxyanthranilate + L-alanine + H(+) [RHEA:25143]
  L-kynurenine + H2O = anthranilate + L-alanine + H(+) [RHEA:16813]
Step 3 of 3: 3-hydroxyanthranilate 3,4-dioxygenase (EC 1.13.11.6). Genes: BNA1 (PAC_01061, A0A1L7WEI8)
  3-hydroxyanthranilate + O2 = (2Z,4Z)-2-amino-3-carboxymuconate 6-semialdehyde [RHEA:17953]

Sub-pathway: nicotinate D-ribonucleotide from quinolinate
Step 1 of 1: nicotinate-nucleotide diphosphorylase (carboxylating) (EC 2.4.2.19). Genes: PAC_18274 (A0A1L7XTP6)
  nicotinate beta-D-ribonucleotide + CO2 + diphosphate = quinolinate + 5-phospho-alpha-D-ribose 1-diphosphate + 2 H(+) [RHEA:12733]

Sub-pathway: deamido-NAD(+) from nicotinate D-ribonucleotide
Step 1 of 1: nicotinate-nucleotide adenylyltransferase (EC 2.7.7.18); nicotinamide-nucleotide adenylyltransferase (EC 2.7.7.1). Genes: PAC_02067 (A0A1L7WHE1), PAC_09764 (A0A1L7X4C3)
  nicotinate beta-D-ribonucleotide + ATP + H(+) = deamido-NAD(+) + diphosphate [RHEA:22860]
  beta-nicotinamide D-ribonucleotide + ATP + H(+) = diphosphate + NAD(+) [RHEA:21360]

Sub-pathway: NAD(+) from deamido-NAD(+) (L-Gln route)
Step 1 of 1: NAD(+) synthase (glutamine-hydrolyzing) (EC 6.3.5.1). Genes: PAC_00821 (A0A1L7WDU7), PAC_07872 (A0A1L7WYY2)
  deamido-NAD(+) + L-glutamine + ATP + H2O = L-glutamate + AMP + diphosphate + NAD(+) + H(+) [RHEA:24384]
